Organism: Ziziphus jujuba. Proteins placed by automatic annotation (unreviewed entries).

Other members. Genes: LOC107408650 (A0A6P3Z477)

Pathway: beta-alanine biosynthesis (amino-acid biosynthesis) in Ziziphus jujuba.
